Reactions with no subsystem in Allosalinactinospora lopnorensis CA15 2
Subsystem of EMBL GEMs Allosalinactinospora lopnorensis CA15 2, a genome-scale metabolic model of Allosalinactinospora lopnorensis CA15 2. It holds 20 reactions and 16 genes.

reaction | equation | compartment | EC | gene rule | PMID
Alcohol dehydrogenase (propanol) | NAD+ + 1-Propanol ⇌ H+ + NADH + Propanal | cytosol | 1.1.1.202 | WP_046470176.1 or WP_046472000.1 | -
Acetaldehyde:ferredoxin oxidoreductase | Acetaldehyde + H2O + Ferredoxin (oxidized form 4:2) → Acetate + 3 H+ + Ferredoxin (reduced form 4:2) | cytosol | - | WP_046469242.1 | -
Arsenate reductase (thioredoxin) | Arsenate + Reduced thioredoxin → Arsenite + H2O + Oxidized thioredoxin | cytosol | 1.20.4.4 | WP_046468764.1 | -
3 hydroxyacyl CoA dehydratase  3 hydroxydodecanoyl CoA | (S)-3-Hydroxydodecanoyl-CoA ⇌ H2O + Trans Dodec 2 enoyl CoA | cytosol | - | WP_046468105.1 or WP_046469618.1 | -
NAD(P)H-flavin oxidoreductase | Reduced FMN + NADP+ → FMN + H+ + NADPH | cytosol | 1.5.1.39 | WP_052745767.1 | -
Glutaredoxin reductase | Glutaredoxin (oxidized) + 2 Reduced glutathione → Glutaredoxin (reduced) + Oxidized glutathione | cytosol | 1.8.4.2 | WP_046470330.1 | -
3 hydroxyacyl CoA dehydrogenase  acetoacetyl CoA | Acetoacetyl-CoA + H+ + NADH ⇌ NAD+ + S 3 Hydroxybutyryl CoA | cytosol | - | WP_046468244.1 | -
3 hydroxyacyl CoA dehydratase  3 hydroxybutanoyl CoA | S 3 Hydroxybutyryl CoA ⇌ Crotonoyl-CoA + H2O | cytosol | - | WP_046468105.1 or WP_046469618.1 | -
Acetohydroxy acid isomeroreductase | (S)-2-Acetolactate + H+ + NADPH → (R)-2,3-Dihydroxy-3-methylbutanoate + NADP+ | cytosol | 1.1.1.86 | WP_046468092.1 | -
3-ketoacyl-CoA thiolase | 3-Oxohexanoyl-CoA + CoA → Acetyl-CoA + Butanoyl-CoA | cytosol | 2.3.1.9 | WP_046468945.1 or WP_046470185.1 | -
3-ketoacyl-CoA thiolase | 3-Oxooctanoyl-CoA + CoA → Acetyl-CoA + Hexanoyl-CoA (n-C6:0CoA) | cytosol | 2.3.1.9 | WP_046468945.1 or WP_046470185.1 | -
3-ketoacyl-CoA thiolase | 3-Oxodecanoyl-CoA + CoA → Acetyl-CoA + Octanoyl-CoA (n-C8:0CoA) | cytosol | 2.3.1.9 | WP_046468945.1 or WP_046470185.1 | -
3-ketoacyl-CoA thiolase | 3-Oxododecanoyl-CoA + CoA → Acetyl-CoA + Decanoyl-CoA (n-C10:0CoA) | cytosol | 2.3.1.9 | WP_046468945.1 or WP_046470185.1 | -
3-ketoacyl-CoA thiolase | 3-Oxotetradecanoyl-CoA + CoA → Acetyl-CoA + Dodecanoyl-CoA (n-C12:0CoA) | cytosol | 2.3.1.9 | WP_046468945.1 or WP_046470185.1 | -
3-ketoacyl-CoA thiolase | 3-Oxohexadecanoyl-CoA + CoA → Acetyl-CoA + Tetradecanoyl-CoA (n-C14:0CoA) | cytosol | 2.3.1.9 | WP_046468945.1 or WP_046470185.1 | -
Nicotinate phosphoribosyltransferase | Nicotinate D-ribonucleotide + Diphosphate ⇌ H+ + Nicotinate + 5-Phospho-alpha-D-ribose 1-diphosphate | cytosol | - | WP_046470153.1 | -
Phosphoglycerate kinase | 3-Phospho-D-glyceroyl phosphate + ADP ⇌ 3-Phospho-D-glycerate + ATP | cytosol | - | WP_046468489.1 | -
Phosphoglycerate mutase | 3-Phospho-D-glycerate ⇌ D-Glycerate 2-phosphate | cytosol | 5.4.2.12 | WP_046472242.1 | -
PPGKr | D-Glucose 6-phosphate + H2O → D-Glucose + Phosphate | cytosol | 3.1.3.9 | WP_046468197.1 | -
Biomass reaction | 0.000215957 10-Formyltetrahydrofolate + 0.497466 L-Alanine + 0.000215957 S-Adenosyl-L-methionine + 0.286451 L-Arginine + 0.233442 L-Asparagine + 0.233442 L-Aspartate + 52.4155 ATP + 0.00504062 Calcium + 0.00504062 Chloride + 0.000557809 CoA + 9.68419e-05 Co2+ + 0.129292 CTP + 0.000686609 Cu2+ + 0.0886878 L-Cysteine + 0.0253397 DATP + 0.0261638 DCTP + 0.0261638 DGTP + 0.0253397 DTTP + 0.000215957 FAD + 0.00650293 Fe2+ + 0.00756142 Fe3+ + 0.254849 L-Glutamine + 0.254849 L-Glutamate + 0.59329 Glycine + 0.208303 GTP + 47.0666 H2O + 0.0917461 L-Histidine + 0.281354 L-Isoleucine + 0.189029 Potassium + 0.436303 L-Leucine + 0.332324 L-Lysine + 0.148832 L-Methionine + 0.00840103 Magnesium + 0.000215957 5,10-Methylenetetrahydrofolate + 0.000669178 Mn2+ + 9.68419e-05 Menaquinol 8 + 0.00177318 NAD+ + 0.000432883 NADP+ + 0.179414 L-Phenylalanine + 0.214074 L-Proline + 0.000215957 Pyridoxal 5'-phosphate + 0.000215957 Riboflavin + 0.208977 L-Serine + 0.004201 Sulfate + 0.000215957 5,6,7,8-Tetrahydrofolate + 0.000215957 Thiamine diphosphate + 0.245675 L-Threonine + 0.0550478 L-Tryptophan + 0.133541 L-Tyrosine + 0.0968419 Undecaprenyl-diphospho-N-acetylmuramoyl-(N-acetylglucosamine)-L-ala-D-glu-meso-2,6-diaminopimeloyl-D-ala-D-ala + 0.139553 UTP + 0.409798 L-Valine + 0.000330231 Zinc → 52.2462 ADP + 52.2462 H+ + 52.242 Phosphate + 0.749462 Diphosphate | cytosol | - | - | -

Genes: WP_046470176.1, WP_046472000.1, WP_046469242.1, WP_046468764.1, WP_046468105.1, WP_046469618.1, WP_052745767.1, WP_046470330.1, WP_046468244.1, WP_046468092.1, WP_046468945.1, WP_046470185.1, WP_046470153.1, WP_046468489.1, WP_046472242.1, WP_046468197.1